Organism: Allium sativum
Source: MapMan bin assignment (PLAZA 5.0)

Genes assigned to this bin (1):
- Asa5G05617

MapMan bin: Amino acid metabolism > biosynthesis > glutamate family > arginine and ornithine transporter
Identifier: 4.1.1.3
Parent bin: Amino acid metabolism > biosynthesis > glutamate family
